Glutathione metabolism in unclassified Clostridiales 6 (metagenomic species pangenome msp_1399)
Subsystem of Gut microbiome atlas model msp_1399, a genome-scale metabolic model of unclassified Clostridiales 6 (metagenomic species pangenome msp_1399). It holds 5 reactions.
The model file names no subsystems; reactions are grouped by the subsystem or pathway that their identifiers have in BiGG, VMH, KEGG or MetaCyc, so a group may be only a fragment of its pathway.

1. glutathione hydralase (periplasmic) (rxn00350), EC 2.3.2.2, 3.4.11.4
   H2O + GSH ⇌ L-Glutamate + Cys-Gly  (cytosol)

2. L-Glutamate:L-cysteine gamma-ligase (ADP-forming) (rxn00646), EC 6.3.2.2
   ATP + L-Glutamate + L-Cysteine → ADP + Phosphate + H+ + gamma-Glutamylcysteine  (cytosol)

3. membrane alanyl aminopeptidase (rxn00650), EC 3.4.11.2, 3.4.11.1, 3.4.11.23, 3.4.13.3
   H2O + Cys-Gly ⇌ Glycine + L-Cysteine  (cytosol)

4. (5-Glutamyl)-peptide:amino-acid 5-glutamyltransferase (rxn05952), EC 2.3.2.2
   GSH + L-Amino acid ⇌ Cys-Gly + (5-L-Glutamyl)-L-amino acid  (cytosol)

5. S-adenosylmethioninamine:cadaverine 3-aminopropyltransferase (rxn12049), EC 2.5.1.16
   S-Adenosylmethioninamine + Cadaverine → H+ + 5-Methylthioadenosine + Aminopropylcadaverine  (cytosol)